# Fatty acid degradation - Streptomyces cyaneochromogenes
KEGG pathway scya00071
Organism: Streptomyces cyaneochromogenes (Prokaryotes > Bacteria > Actinomycetota > Streptomyces)
Projected from a reference pathway through KEGG orthologs, so not all of it need apply to this organism.
Class: Metabolism > Lipid metabolism

[beta-Oxidation (module M00087, complete in this genome)]
(1) Palmitoyl-CoA => trans-Hexadec-2-enoyl-CoA. Palmitoyl-CoA + FAD <=> trans-Hexadec-2-enoyl-CoA + FADH2 (R01279, EC 1.3.8.7, 1.3.8.8). Catalysed by acyl-CoA dehydrogenase: EJ357_03110, EJ357_03115, EJ357_09565, EJ357_42630, EJ357_46190; long-chain-acyl-CoA dehydrogenase: EJ357_16760, EJ357_40380.
(2) trans-Hexadec-2-enoyl-CoA <=> (S)-3-Hydroxyhexadecanoyl-CoA. (S)-3-Hydroxyhexadecanoyl-CoA <=> trans-Hexadec-2-enoyl-CoA + H2O (R04738, EC 4.2.1.17). Catalysed by enoyl-CoA hydratase: EJ357_32155; 3-hydroxyacyl-CoA dehydrogenase / enoyl-CoA hydratase / 3-hydroxybutyryl-CoA epimerase: EJ357_40390.
(3) (S)-3-Hydroxyhexadecanoyl-CoA <=> 3-Oxopalmitoyl-CoA. (S)-3-Hydroxyhexadecanoyl-CoA + NAD+ <=> 3-Oxopalmitoyl-CoA + NADH + H+ (R04737, EC 1.1.1.35). Catalysed by 3-hydroxyacyl-CoA dehydrogenase / enoyl-CoA hydratase / 3-hydroxybutyryl-CoA epimerase: EJ357_40390.
(4) 3-Oxopalmitoyl-CoA <=> Tetradecanoyl-CoA + Acetyl-CoA. Tetradecanoyl-CoA + Acetyl-CoA <=> CoA + 3-Oxopalmitoyl-CoA (R03991, EC 2.3.1.16). Catalysed by acetyl-CoA acyltransferase: EJ357_07260, EJ357_11875, EJ357_13705, EJ357_35665, EJ357_42500.
(5) Tetradecanoyl-CoA => trans-Tetradec-2-enoyl-CoA. Tetradecanoyl-CoA + FAD <=> trans-Tetradec-2-enoyl-CoA + FADH2 (R03990, EC 1.3.8.7, 1.3.8.8). Catalysed by acyl-CoA dehydrogenase: EJ357_03110, EJ357_03115, EJ357_09565, EJ357_42630, EJ357_46190; long-chain-acyl-CoA dehydrogenase: EJ357_16760, EJ357_40380.
(6) trans-Tetradec-2-enoyl-CoA <=> (S)-3-Hydroxytetradecanoyl-CoA. (S)-3-Hydroxytetradecanoyl-CoA <=> trans-Tetradec-2-enoyl-CoA + H2O (R04740, EC 4.2.1.17). Catalysed by enoyl-CoA hydratase: EJ357_32155; 3-hydroxyacyl-CoA dehydrogenase / enoyl-CoA hydratase / 3-hydroxybutyryl-CoA epimerase: EJ357_40390.
(7) (S)-3-Hydroxytetradecanoyl-CoA <=> 3-Oxotetradecanoyl-CoA. (S)-3-Hydroxytetradecanoyl-CoA + NAD+ <=> 3-Oxotetradecanoyl-CoA + NADH (R04739, EC 1.1.1.35). Catalysed by 3-hydroxyacyl-CoA dehydrogenase / enoyl-CoA hydratase / 3-hydroxybutyryl-CoA epimerase: EJ357_40390.
(8) 3-Oxotetradecanoyl-CoA <=> Lauroyl-CoA + Acetyl-CoA. Lauroyl-CoA + Acetyl-CoA <=> CoA + 3-Oxotetradecanoyl-CoA (R03858, EC 2.3.1.16). Catalysed by acetyl-CoA acyltransferase: EJ357_07260, EJ357_11875, EJ357_13705, EJ357_35665, EJ357_42500.
(9) Lauroyl-CoA => 2-trans-Dodecenoyl-CoA. Lauroyl-CoA + FAD <=> 2-trans-Dodecenoyl-CoA + FADH2 (R03857, EC 1.3.8.7, 1.3.8.8). Catalysed by acyl-CoA dehydrogenase: EJ357_03110, EJ357_03115, EJ357_09565, EJ357_42630, EJ357_46190; long-chain-acyl-CoA dehydrogenase: EJ357_16760, EJ357_40380.
(10) 2-trans-Dodecenoyl-CoA <=> (S)-3-Hydroxydodecanoyl-CoA. (S)-3-Hydroxydodecanoyl-CoA <=> 2-trans-Dodecenoyl-CoA + H2O (R04170, EC 4.2.1.17). Catalysed by enoyl-CoA hydratase: EJ357_32155; 3-hydroxyacyl-CoA dehydrogenase / enoyl-CoA hydratase / 3-hydroxybutyryl-CoA epimerase: EJ357_40390.
(11) (S)-3-Hydroxydodecanoyl-CoA <=> 3-Oxododecanoyl-CoA. (S)-3-Hydroxydodecanoyl-CoA + NAD+ <=> 3-Oxododecanoyl-CoA + NADH + H+ (R04741, EC 1.1.1.35). Catalysed by 3-hydroxyacyl-CoA dehydrogenase / enoyl-CoA hydratase / 3-hydroxybutyryl-CoA epimerase: EJ357_40390.
(12) 3-Oxododecanoyl-CoA <=> Decanoyl-CoA + Acetyl-CoA. Decanoyl-CoA + Acetyl-CoA <=> CoA + 3-Oxododecanoyl-CoA (R04742, EC 2.3.1.16). Catalysed by acetyl-CoA acyltransferase: EJ357_07260, EJ357_11875, EJ357_13705, EJ357_35665, EJ357_42500.
(13) Decanoyl-CoA => trans-Dec-2-enoyl-CoA. Decanoyl-CoA + FAD <=> trans-Dec-2-enoyl-CoA + FADH2 (R04754, EC 1.3.8.7, 1.3.8.8). Catalysed by acyl-CoA dehydrogenase: EJ357_03110, EJ357_03115, EJ357_09565, EJ357_42630, EJ357_46190; long-chain-acyl-CoA dehydrogenase: EJ357_16760, EJ357_40380.
(14) trans-Dec-2-enoyl-CoA <=> (S)-Hydroxydecanoyl-CoA. (S)-Hydroxydecanoyl-CoA <=> trans-Dec-2-enoyl-CoA + H2O (R04744, EC 4.2.1.17). Catalysed by enoyl-CoA hydratase: EJ357_32155; 3-hydroxyacyl-CoA dehydrogenase / enoyl-CoA hydratase / 3-hydroxybutyryl-CoA epimerase: EJ357_40390.
(15) (S)-Hydroxydecanoyl-CoA <=> 3-Oxodecanoyl-CoA. Reaction R04743. No gene is listed for this step.
(16) 3-Oxodecanoyl-CoA <=> Octanoyl-CoA + Acetyl-CoA. Octanoyl-CoA + Acetyl-CoA <=> CoA + 3-Oxodecanoyl-CoA (R03778, EC 2.3.1.16). Catalysed by acetyl-CoA acyltransferase: EJ357_07260, EJ357_11875, EJ357_13705, EJ357_35665, EJ357_42500.
(17) Octanoyl-CoA => trans-Oct-2-enoyl-CoA. Octanoyl-CoA + FAD <=> trans-Oct-2-enoyl-CoA + FADH2 (R03777, EC 1.3.8.7, 1.3.8.8). Catalysed by acyl-CoA dehydrogenase: EJ357_03110, EJ357_03115, EJ357_09565, EJ357_42630, EJ357_46190; long-chain-acyl-CoA dehydrogenase: EJ357_16760, EJ357_40380.
(18) trans-Oct-2-enoyl-CoA <=> (S)-3-Hydroxyoctanoyl-CoA. (S)-3-Hydroxyoctanoyl-CoA <=> trans-Oct-2-enoyl-CoA + H2O (R04746, EC 4.2.1.17). Catalysed by enoyl-CoA hydratase: EJ357_32155; 3-hydroxyacyl-CoA dehydrogenase / enoyl-CoA hydratase / 3-hydroxybutyryl-CoA epimerase: EJ357_40390.
(19) (S)-3-Hydroxyoctanoyl-CoA <=> 3-Oxooctanoyl-CoA. (S)-3-Hydroxyoctanoyl-CoA + NAD+ <=> 3-Oxooctanoyl-CoA + NADH + H+ (R04745, EC 1.1.1.35). Catalysed by 3-hydroxyacyl-CoA dehydrogenase / enoyl-CoA hydratase / 3-hydroxybutyryl-CoA epimerase: EJ357_40390.
(20) 3-Oxooctanoyl-CoA <=> Hexanoyl-CoA + Acetyl-CoA. Hexanoyl-CoA + Acetyl-CoA <=> CoA + 3-Oxooctanoyl-CoA (R04747, EC 2.3.1.16). Catalysed by acetyl-CoA acyltransferase: EJ357_07260, EJ357_11875, EJ357_13705, EJ357_35665, EJ357_42500.
(21) Hexanoyl-CoA => trans-Hex-2-enoyl-CoA. Hexanoyl-CoA + FAD <=> trans-Hex-2-enoyl-CoA + FADH2 (R04751, EC 1.3.8.1, 1.3.8.7, 1.3.8.8). Catalysed by butyryl-CoA dehydrogenase: EJ357_09645; acyl-CoA dehydrogenase: EJ357_03110, EJ357_03115, EJ357_09565, EJ357_42630, EJ357_46190; long-chain-acyl-CoA dehydrogenase: EJ357_16760, EJ357_40380.
(22) trans-Hex-2-enoyl-CoA <=> (S)-Hydroxyhexanoyl-CoA. (S)-Hydroxyhexanoyl-CoA <=> trans-Hex-2-enoyl-CoA + H2O (R04749, EC 4.2.1.17). Catalysed by enoyl-CoA hydratase: EJ357_32155; 3-hydroxyacyl-CoA dehydrogenase / enoyl-CoA hydratase / 3-hydroxybutyryl-CoA epimerase: EJ357_40390.
(23) (S)-Hydroxyhexanoyl-CoA <=> 3-Oxohexanoyl-CoA. (S)-Hydroxyhexanoyl-CoA + NAD+ <=> 3-Oxohexanoyl-CoA + NADH + H+ (R04748, EC 1.1.1.35). Catalysed by 3-hydroxyacyl-CoA dehydrogenase / enoyl-CoA hydratase / 3-hydroxybutyryl-CoA epimerase: EJ357_40390.
(24) 3-Oxohexanoyl-CoA <=> Butanoyl-CoA + Acetyl-CoA. Acetyl-CoA + Butanoyl-CoA <=> CoA + 3-Oxohexanoyl-CoA (R01177, EC 2.3.1.16, 2.3.1.9). Catalysed by acetyl-CoA C-acetyltransferase: EJ357_05930, EJ357_18600, EJ357_31730, EJ357_40385, EJ357_44130, EJ357_11875, EJ357_13705, EJ357_42500; acetyl-CoA acyltransferase: EJ357_07260, EJ357_11875, EJ357_13705, EJ357_35665, EJ357_42500.
(25) Butanoyl-CoA => Crotonoyl-CoA. Butanoyl-CoA + FAD <=> FADH2 + Crotonoyl-CoA (R01175, EC 1.3.8.1, 1.3.8.7). Catalysed by butyryl-CoA dehydrogenase: EJ357_09645; acyl-CoA dehydrogenase: EJ357_03110, EJ357_03115, EJ357_09565, EJ357_42630, EJ357_46190.
(26) Crotonoyl-CoA <=> (S)-3-Hydroxybutanoyl-CoA. (S)-3-Hydroxybutanoyl-CoA <=> Crotonoyl-CoA + H2O (R03026, EC 4.2.1.17). Catalysed by enoyl-CoA hydratase: EJ357_32155; 3-hydroxyacyl-CoA dehydrogenase / enoyl-CoA hydratase / 3-hydroxybutyryl-CoA epimerase: EJ357_40390.
(27) (S)-3-Hydroxybutanoyl-CoA <=> Acetoacetyl-CoA. (S)-3-Hydroxybutanoyl-CoA + NAD+ <=> Acetoacetyl-CoA + NADH + H+ (R01975, EC 1.1.1.35). Catalysed by 3-hydroxyacyl-CoA dehydrogenase / enoyl-CoA hydratase / 3-hydroxybutyryl-CoA epimerase: EJ357_40390.
(28) Acetoacetyl-CoA <=> Acetyl-CoA. 2 Acetyl-CoA <=> CoA + Acetoacetyl-CoA (R00238, EC 2.3.1.16, 2.3.1.9). Catalysed by acetyl-CoA C-acetyltransferase: EJ357_05930, EJ357_18600, EJ357_31730, EJ357_40385, EJ357_44130, EJ357_11875, EJ357_13705, EJ357_42500; acetyl-CoA acyltransferase: EJ357_07260, EJ357_11875, EJ357_13705, EJ357_35665, EJ357_42500.

[Further reactions]
Hexadecanoic acid <=> Palmitoyl-CoA. ATP + Hexadecanoic acid + CoA <=> AMP + Palmitoyl-CoA + Diphosphate (R01280, EC 6.2.1.3). Catalysed by long-chain-fatty-acid---CoA ligase: EJ357_09575, EJ357_12500, EJ357_15365, EJ357_16415, EJ357_24795, EJ357_26950, EJ357_39210, EJ357_40100, EJ357_42430, EJ357_44045, EJ357_44795.
(S)-3-Hydroxybutanoyl-CoA <=> (R)-3-Hydroxybutanoyl-CoA (R03276, EC 5.1.2.3). Catalysed by 3-hydroxyacyl-CoA dehydrogenase / enoyl-CoA hydratase / 3-hydroxybutyryl-CoA epimerase: EJ357_40390.
Glutaryl-CoA => Crotonoyl-CoA. Glutaryl-CoA + FAD <=> FADH2 + Crotonoyl-CoA + CO2 (R02487, EC 1.3.8.6). Catalysed by glutaryl-CoA dehydrogenase: EJ357_09945.
Primary alcohol <=> Aldehyde. Primary alcohol + NAD+ <=> Aldehyde + NADH + H+ (R00623, EC 1.1.1.1). Catalysed by S-(hydroxymethyl)glutathione dehydrogenase / alcohol dehydrogenase: EJ357_09670, EJ357_13560; alcohol dehydrogenase, propanol-preferring: EJ357_16490, EJ357_43780, EJ357_44465, EJ357_44855.
Aldehyde <=> Fatty acid. Aldehyde + NAD+ + H2O <=> Fatty acid + NADH + H+ (R00631, EC 1.2.1.3). Catalysed by aldehyde dehydrogenase (NAD+): EJ357_09675, EJ357_13645, EJ357_25995, EJ357_29095, EJ357_38230, EJ357_45735, EJ357_46145.
Fatty acid => alpha-Hydroxy fatty acid. [Reduced NADPH---hemoprotein reductase] + Fatty acid + Oxygen <=> alpha-Hydroxy fatty acid + [Oxidized NADPH---hemoprotein reductase] + H2O (R04121, EC 1.14.14.1). Catalysed by cytochrome P450 / NADPH-cytochrome P450 reductase: EJ357_03495, EJ357_38185, EJ357_46020.
Oxidized rubredoxin => Reduced rubredoxin. 2 Reduced rubredoxin + NAD+ + H+ <=> 2 Oxidized rubredoxin + NADH (R02000, EC 1.18.1.3). Catalysed by 3-phenylpropionate/trans-cinnamate dioxygenase ferredoxin reductase component: EJ357_07055, EJ357_12355, EJ357_14690.

[Modules complete in this genome]
beta-Oxidation, acyl-CoA synthesis (M00086)
beta-Oxidation (M00087)
